Cytoskeleton organisation > actin and tubulin folding > Prefoldin co-chaperone complex > component PFD4
Actinidia chinensis, MapMan bin assignment (PLAZA 5.0)

Identifier: 20.3.2.4
Parent bin: Cytoskeleton organisation > actin and tubulin folding > Prefoldin co-chaperone complex

Genes assigned to this bin (1):
- Actinidia32808
